EMBL GEMs Microlunatus soli DSM 21800: Alternate Carbon Metabolism
Organism: Microlunatus soli DSM 21800
102 reactions and 124 genes.
The model file names no subsystems; reactions are grouped by the subsystem or pathway that their identifiers have in BiGG, VMH, KEGG or MetaCyc, so a group may be only a fragment of its pathway.

- H+ + NADH + 2-Dehydro-D-gluconate -> D-Gluconate + NAD+ in the cytosol. 2-dehydro-D-gluconate reductase (NADH), encoded by WP_091527972.1.
- 5-Dehydro-D-gluconate + H+ + NADPH <-> D-Gluconate + NADP+ in the cytosol. 5-dehydro-D-gluconate reductase (EC 1.1.1.69), encoded by WP_091523099.1 or WP_091525954.1 or WP_091533363.1.
- ATP + D-Gluconate -> 6-Phospho-D-gluconate + ADP + H+ in the cytosol. Gluconokinase (EC 2.7.1.12), encoded by WP_091532609.1.
- H+ + NADPH + 2-Dehydro-D-gluconate -> D-Gluconate + NADP+ in the cytosol. 2-dehydro-D-gluconate reductase (NADPH) (EC 1.1.1.215), encoded by WP_091527972.1.
- H2O + 2-Hydroxyhepta-2-4-dienedioate -> 2,4-Dihydroxyhept-2-enedioate in the cytosol. 2hh24dd hydratase, encoded by WP_091518216.1.
- 2,4-Dihydroxyhept-2-enedioate -> Pyruvate + Succinic semialdehyde in the cytosol. 2,4-dihydroxyhept-2-ene-1,7-dioic acid aldolase (EC 4.1.2.52), no gene assigned.
- 2-Dehydro-3-deoxy-D-galactonate 6-phosphate <-> Glyceraldehyde 3-phosphate + Pyruvate in the cytosol. 2-dehydro-3-deoxy-6-phosphogalactonate aldolase (EC 4.1.2.55), no gene assigned.
- D-Tagatose 1,6-biphosphate <-> Dihydroxyacetone phosphate + Glyceraldehyde 3-phosphate in the cytosol. Tagatose-bisphosphate aldolase (EC 4.1.2.40), no gene assigned.
- L-Rhamnulose 1-phosphate <-> Dihydroxyacetone phosphate + L-Lactaldehyde in the cytosol. Rhamnulose-1-phosphate aldolase (EC 4.1.2.19), no gene assigned.
- H2O + L-Lactaldehyde + NAD+ -> 2 H+ + L-Lactate + NADH in the cytosol. Lactaldehyde dehydrogenase (EC 1.2.1.22), encoded by WP_091527112.1 or WP_091527113.1 or WP_091528523.1 or WP_091533238.1.
- H+ + L-Lactaldehyde + NADH <-> (S)-Propane-1,2-diol + NAD+ in the cytosol. Lacaldehyde reductase (S-propane-1,2-diol forming) (EC 1.1.1.77), no gene assigned.
- Methylisocitrate <-> Pyruvate + Succinate in the cytosol. Methylisocitrate lyase (EC 4.1.3.30), encoded by WP_091521206.1.
- 3-(3-hydroxy-phenyl)propionate + H+ + NADH + O2 -> 3-(2,3-Dihydroxyphenyl)propanoate + H2O + NAD+ in the cytosol. 3-(3-hydroxy-phenyl)propionate hydroxylase (EC 1.14.13.127), encoded by WP_091523661.1 or WP_091533017.1.
- 3-(2,3-Dihydroxyphenyl)propanoate + O2 -> H+ + 2-Hydroxy-6-oxonona-2,4-diene-1,9-dioate in the cytosol. 2,3-dihydroxypheylpropionate 1,2-dioxygenase (EC 1.13.11.16), no gene assigned.
- H2O + 2-Hydroxy-6-oxonona-2,4-diene-1,9-dioate -> H+ + 2-Oxopent-4-enoate + Succinate in the cytosol. 2-hydroxy-6-ketonona-2,4-dienedioic acid hydrolase (EC 3.7.1.14), encoded by WP_091521122.1.
- N-acetylmuramate 6-phosphate + H2O -> N-Acetyl-D-glucosamine 6-phosphate + D-Lactate in the cytosol. N-acetylmuramate 6-phosphate hydrolase (EC 4.2.1.126), encoded by WP_091528760.1.
- N-Acetyl-D-glucosamine 6-phosphate + H2O -> Acetate + D-Glucosamine 6-phosphate in the cytosol. N-acetylglucosamine-6-phosphate deacetylase (EC 3.5.1.25), encoded by WP_091532112.1.
- D-Glucosamine 6-phosphate + H2O -> D-Fructose 6-phosphate + Ammonium in the cytosol. Glucosamine-6-phosphate deaminase (EC 3.5.99.6), encoded by WP_091522649.1 or WP_091527123.1 or WP_091529792.1.
- D-Mannose 6-phosphate <-> D-Fructose 6-phosphate in the cytosol. Mannose-6-phosphate isomerase (EC 5.3.1.8), encoded by WP_091523055.1.
- N-Acetyl-D-mannosamine 6-phosphate <-> N-Acetyl-D-glucosamine 6-phosphate in the cytosol. N-acetylmannosamine 6-phosphate epimerase (EC 5.1.3.9), encoded by WP_091525456.1.
- N-Acetylneuraminate -> N-Acetyl-D-mannosamine + Pyruvate in the cytosol. N-Acetylneuraminate lyase (EC 4.1.3.3), no gene assigned.
- N-Acetyl-D-mannosamine + ATP -> N-Acetyl-D-mannosamine 6-phosphate + ADP + H+ in the cytosol. N-acetyl-D-mannosamine kinase (EC 2.7.1.60), no gene assigned.
- Adenosine + H2O -> Adenine + D-Ribose in the cytosol. Adenosine hydrolase (EC 3.2.2.8), encoded by WP_091527323.1 or WP_091530662.1.
- ATP + D-Ribose -> ADP + H+ + Alpha-D-Ribose 5-phosphate in the cytosol. Ribokinase (EC 2.7.1.15), encoded by WP_091527140.1 or WP_091530653.1 or WP_091533413.1.
- D-Glyceraldehyde + H+ + NADH <-> Glycerol + NAD+ in the cytosol. Alcohol dehydrogenase (glycerol) (EC 1.1.1.72), encoded by WP_091524595.1 or WP_091533238.1.
- Glycerol + NAD+ -> Dihydroxyacetone + H+ + NADH in the cytosol. Glycerol dehydrogenase (EC 1.1.1.6), no gene assigned.
- ATP + Glycerol -> ADP + Glycerol 3-phosphate + H+ in the cytosol. Glycerol kinase (EC 2.7.1.30), encoded by WP_091519536.1.
- Glycerol 3-phosphate + H2O -> Glycerol + Phosphate in the cytosol. Glycerol-3-phosphatase (EC 3.1.3.21), encoded by WP_091526079.1.
- H2O + NAD+ + Phenylacetaldehyde <-> 2 H+ + NADH + Phenylacetic acid in the cytosol. Aldehyde dehydrogenase (phenylacetaldehyde, NAD) (EC 1.2.1.5), encoded by WP_091527181.1 or WP_091527978.1.
- ATP + CoA + Phenylacetic acid -> AMP + Phenylacetyl-CoA + Diphosphate in the cytosol. Phenylacetate-CoA ligase (EC 6.2.1.30), encoded by WP_091526013.1.
- H+ + NADPH + O2 + Phenylacetyl-CoA -> H2O + NADP+ + Ring 1,2-epoxyphenylacetyl-CoA in the cytosol. Ring 1,2-phenylacetyl-CoA epoxidase (NADPH), encoded by WP_091526020.1 and WP_091526022.1 and WP_091526024.1 and WP_091532495.1 and WP_091532497.1.
- Ring 1,2-epoxyphenylacetyl-CoA <-> 2-oxepin-2(3H)-ylideneacetyl-CoA in the cytosol. Ring 1,2-epoxyphenylacetyl-CoA isomerase (oxepin-CoA forming), encoded by WP_091526030.1.
- 2-oxepin-2(3H)-ylideneacetyl-CoA + 2 H2O + NADP+ -> 3-oxo-5,6-dehydrosuberyl-CoA + 2 H+ + NADPH in the cytosol. Oxepin-CoA hydrolase/ 3-oxo-5,6-dehydrosuberyl-CoA semialdehyde dehydrogenase (NADP+), encoded by WP_091532493.1.
- 3-oxo-5,6-dehydrosuberyl-CoA + CoA -> 2,3-dehydroadipyl-CoA + Acetyl-CoA in the cytosol. 3-oxo-5,6-dehydrosuberyl-CoA thiolase (EC 2.3.1.223), encoded by WP_091526026.1 and WP_091526030.1.
- 2,3-dehydroadipyl-CoA + H2O <-> (3S)-3-Hydroxyadipyl-CoA in the cytosol. 2,3-dehydroadipyl-CoA hydratase (EC 4.2.1.17), encoded by WP_091529351.1 or WP_091531459.1.
- (3S)-3-Hydroxyadipyl-CoA + NAD+ <-> H+ + NADH + 3-Oxoadipyl-CoA in the cytosol. 3-hydroxyadipyl-CoA dehydrogenase (NAD+) (EC 1.1.1.35), encoded by WP_091533264.1.
- H2O + NADP+ + Propanal -> 2 H+ + NADPH + Propionate (n-C3:0) in the cytosol. Aldehyde dehydrogenase (propanal, NADP), encoded by WP_091528523.1.
- Butanal + H2O + NAD+ -> Butyrate (n-C4:0) + 2 H+ + NADH in the cytosol. Aldehyde dehydrogenase (butanal, NAD), encoded by WP_091527113.1.
- Allantoate + 2 H+ + 2 H2O -> CO2 + 2 Ammonium + (-)-Ureidoglycolate in the cytosol. Allantoate amidohydrolase (EC 3.5.3.9), encoded by WP_091531981.1.
- L-Arginine + H2O -> L-Citrulline + Ammonium in the cytosol. Arginine deiminase (EC 3.5.3.6), encoded by WP_091522138.1 or WP_091532319.1.
- H2O + 6pgg c -> D-Glucose 6-phosphate + D-Glucose in the cytosol. 6-phospho-beta-glucosidase, encoded by WP_091519948.1.
- D-Glucose 1-phosphate <-> D-Glucose 6-phosphate in the cytosol. Phosphoglucomutase (EC 5.4.2.5), encoded by WP_091526079.1 or WP_091529763.1.
- D-Glucose 6-phosphate + UDPglucose -> H+ + Alpha,alpha'-Trehalose 6-phosphate + UDP in the cytosol. Alpha,alpha-trehalose-phosphate synthase (UDP-forming) (EC 2.4.1.15), encoded by WP_091533049.1.
- H2O + Alpha,alpha'-Trehalose 6-phosphate -> D-Glucose 6-phosphate + D-Glucose in the cytosol. Trehalose-6-phosphate hydrolase (EC 3.2.1.93), encoded by WP_091529789.1.
- H2O + Cyclic diguanosine monophosphate -> H+ + 5-Phosphoguanylyl(3->5)guanosine in the cytosol. 3,5-cyclic-nucleotide phosphodiesterase, encoded by WP_091525566.1 or WP_091533127.1.
- Cytidine + H2O -> Cytosine + D-Ribose in the cytosol. Cytidine hydrolase (EC 3.2.2.8), encoded by WP_091527323.1 or WP_091530662.1.
- H2O + Sucrose 6-phosphate -> D-Fructose + D-Glucose 6-phosphate in the cytosol. Beta-fructofuranosidase (EC 3.2.1.26), encoded by WP_091519769.1 or WP_091525864.1.
- ATP + D-Fructose -> ADP + D-Fructose 6-phosphate + H+ in the cytosol. Hexokinase (D-fructose:ATP) (EC 2.7.1.4), encoded by WP_091527697.1 or WP_091527728.1 or WP_091529364.1.
- L-Galactonate + NAD+ -> H+ + NADH + D-Tagaturonate in the cytosol. L-galactonate oxidoreductase (EC 1.1.1.), encoded by WP_091527415.1.
- D-Galacturonate <-> D-Tagaturonate in the cytosol. Glucuronate isomerase (D-galacturonate) (EC 5.3.1.12), encoded by WP_091532773.1.
- D-Galactonate -> 2-Dehydro-3-deoxy-D-galactonate + H2O in the cytosol. Galactonate dehydratase (EC 4.2.1.6), encoded by WP_091518346.1.
- 2-Dehydro-3-deoxy-D-galactonate + ATP -> 2-Dehydro-3-deoxy-D-galactonate 6-phosphate + ADP + H+ in the cytosol. 2-dehydro-3-deoxygalactonokinase (EC 2.7.1.58), no gene assigned.
- H2O + Melibiose -> D-Galactose + D-Glucose in the cytosol. A-galactosidase (melibiose) (EC 3.2.1.22), encoded by WP_091522242.1 or WP_091529496.1.
- ATP + D-Galactose <-> ADP + Alpha-D-Galactose 1-phosphate + H+ in the cytosol. Galactokinase (EC 2.7.1.6), encoded by WP_091518240.1.
- Alpha-D-Galactose 1-phosphate + UDPglucose <-> D-Glucose 1-phosphate + UDPgalactose in the cytosol. UDPglucose--hexose-1-phosphate uridylyltransferase (EC 2.7.7.12), no gene assigned.
- Maltopentaose + Phosphate <-> D-Glucose 1-phosphate + Maltotetraose in the cytosol. Maltodextrin phosphorylase (maltopentaose) (EC 2.4.1.1), no gene assigned.
- H2O + Maltotetraose -> D-Glucose + Maltotriose in the cytosol. Maltodextrin glucosidase (maltotetraose), encoded by WP_091522611.1.
- H2O + Maltotriose -> D-Glucose + Maltose in the cytosol. Maltodextrin glucosidase (maltotriose) (EC 3.2.1.20), encoded by WP_091522611.1.
- Trehalose <-> Maltose in the cytosol. Maltose trehalose isomerase (EC 5.4.99.16), encoded by WP_091529785.1.
- UDPglucose <-> UDPgalactose in the cytosol. UDPglucose 4-epimerase (EC 5.1.3.2), encoded by WP_091522065.1 or WP_091523668.1 or WP_091523977.1 or WP_091524713.1 or WP_091526788.1 or WP_091526852.1 or WP_091527769.1 or WP_091528018.1 or WP_091529442.1.
- D-Glucarate -> 5-Dehydro-4-deoxy-D-glucarate + H2O in the cytosol. Glucarate dehydratase (EC 4.2.1.40), encoded by WP_091529180.1 or WP_091533027.1.
- 5-Dehydro-4-deoxy-D-glucarate -> 2-Hydroxy-3-oxopropanoate + Pyruvate in the cytosol. 5-dehydro-4-deoxyglucarate aldolase (EC 4.1.2.20), encoded by WP_091533244.1.
- Hydroxypyruvate <-> 2-Hydroxy-3-oxopropanoate in the cytosol. Hydroxypyruvate isomerase (EC 5.3.1.22), encoded by WP_091521633.1.
- 2-Hydroxy-3-oxopropanoate + H+ + NADH <-> (R)-Glycerate + NAD+ in the cytosol. Tartronate semialdehyde reductase (EC 1.1.1.60), encoded by WP_091518310.1 or WP_091532892.1.
- Galactitol 1-phosphate + NAD+ <-> H+ + NADH + D-Tagatose 6-phosphate in the cytosol. Galactitol-1-phosphate dehydrogenase (EC 1.1.1.251, 1.1.1.), encoded by WP_091520990.1.
- ATP + D-Tagatose 6-phosphate -> ADP + H+ + D-Tagatose 1,6-biphosphate in the cytosol. Phosphofructokinase (EC 2.7.1.56), encoded by WP_091519666.1.
- D-Glucuronate <-> D-Fructuronate in the cytosol. Glucuronate isomerase (D-glucuronate) (EC 5.3.1.12), encoded by WP_091532773.1.
- D-Mannonate + NAD+ <-> D-Fructuronate + H+ + NADH in the cytosol. Mannonate oxidoreductase (EC 1.1.1.57), encoded by WP_091527601.1.
- H+ + Hydroxypyruvate + NADH -> (R)-Glycerate + NAD+ in the cytosol. Hydroxypyruvate reductase (NADH) (EC 1.1.1.81), encoded by WP_091520973.1 or WP_091527972.1 or WP_091530751.1.
- H+ + Hydroxypyruvate + NADPH -> (R)-Glycerate + NADP+ in the cytosol. Hydroxypyruvate reductase (NADPH) (EC 1.1.1.81), encoded by WP_091527972.1.
- 5-Dehydro-D-gluconate + H+ + NADH <-> L-Idonate + NAD+ in the cytosol. L-idonate 5-dehydrogenase (EC 1.1.1.366), encoded by WP_091528622.1.
- 5-Dehydro-D-gluconate + H+ + NADPH -> L-Idonate + NADP+ in the cytosol. L-indonate 5-dehydrogenase (NADP) (EC 1.1.1.264), encoded by WP_091528622.1.
- Myo-Inositol + NADP+ <-> H+ + NADPH + 2-Inosose in the cytosol. Ketoinositol reductase, encoded by WP_091527197.1 or WP_091527938.1.
- H2O + Lactose -> D-Galactose + D-Glucose in the cytosol. B-galactosidase (EC 3.2.1.23), encoded by WP_091521712.1 or WP_091522331.1 or WP_091527989.1 or WP_091533231.1.
- H2O + Lactose -> D-Galactose + D-Glucose in the periplasm. B-galactosidase (EC 3.2.1.23), encoded by WP_091526782.1.
- Succinyl-CoA -> (R)-Methylmalonyl-CoA in the cytosol. Methylmalonyl-CoA mutase (EC 5.4.99.2), encoded by WP_091525454.1 or (WP_091527081.1 and WP_091527101.1).
- (R)-Methylmalonyl-CoA <-> (S)-Methylmalonyl-CoA in the cytosol. Methylmalonyl-CoA epimerase (EC 5.1.99.1), encoded by WP_091530087.1 or WP_091533267.1.
- H+ + (S)-Methylmalonyl-CoA -> CO2 + Propanoyl-CoA in the cytosol. Methylmalonyl-CoA decarboxylase (EC 4.1.1.9), no gene assigned.
- H2O + Oxaloacetate + Propanoyl-CoA -> 2-Methylcitrate + CoA + H+ in the cytosol. 2-methylcitrate synthase (EC 2.3.3.5), encoded by WP_091526981.1.
- D-Mannonate -> 2-Dehydro-3-deoxy-D-gluconate + H2O in the cytosol. D-mannonate hydrolyase (EC 4.2.1.8), encoded by WP_091532661.1.
- 2-Dehydro-3-deoxy-D-gluconate + ATP -> 2-Dehydro-3-deoxy-D-gluconate 6-phosphate + ADP + H+ in the cytosol. 2-dehydro-3-deoxygluconokinase (EC 2.7.1.45), encoded by WP_091518857.1.
- 2-Phosphoglycolate + H2O -> Glycolate + Phosphate in the cytosol. Phosphoglycolate phosphatase (EC 3.1.3.18), encoded by WP_091518480.1 or WP_091521734.1 or WP_091526978.1 or WP_091530232.1.
- Glycolate + Ubiquinone-8 -> Glyoxylate + Ubiquinol-8 in the cytosol. Glycolate oxidase, encoded by WP_091520923.1 or (WP_091527386.1 and WP_091527387.1 and WP_091532897.1).
- Glycolate + Menaquinone 8 -> Glyoxylate + Menaquinol 8 in the cytosol. Glycolate oxidase, encoded by WP_091520923.1 or (WP_091527386.1 and WP_091527387.1 and WP_091532897.1).
- 2-Demethylmenaquinone 8 + Glycolate -> 2-Demethylmenaquinol 8 + Glyoxylate in the cytosol. Glycolate oxidase, encoded by WP_091520923.1 or (WP_091527386.1 and WP_091527387.1 and WP_091532897.1).
- D-Mannose 1-phosphate <-> D-Mannose 6-phosphate in the cytosol. Phosphomannomutase (EC 5.4.2.8), encoded by WP_091527020.1 or WP_091527133.1 or WP_091527255.1.
- H2O + D-Mannose 6-phosphate -> D-Mannose + Phosphate in the cytosol. Mannose 6-phosphate phosphatase, encoded by WP_091527439.1.
- ATP + D-Mannose -> ADP + H+ + D-Mannose 6-phosphate in the cytosol. Hexokinase (D-mannose:ATP) (EC 2.7.1.7), encoded by WP_091527697.1.
- 2-Deoxy-D-ribose 1-phosphate <-> 2-Deoxy-D-ribose 5-phosphate in the cytosol. Phosphopentomutase 2 (deoxyribose) (EC 5.4.2.7), no gene assigned.
- 2-Deoxy-D-ribose 5-phosphate -> Acetaldehyde + Glyceraldehyde 3-phosphate in the cytosol. Deoxyribose-phosphate aldolase (EC 4.1.2.4), encoded by WP_091527114.1.
- Acetaldehyde + H2O + NAD+ -> Acetate + 2 H+ + NADH in the cytosol. Aldehyde dehydrogenase (acetaldehyde, NAD) (EC 1.2.1.5), encoded by WP_091527112.1 or WP_091527113.1 or WP_091527129.1 or WP_091527978.1 or WP_091528523.1 or WP_091532354.1.
- Acetaldehyde + H2O + NADP+ -> Acetate + 2 H+ + NADPH in the cytosol. Aldehyde dehydrogenase (acetaldehyde, NADP) (EC 1.2.1.5), encoded by WP_091528523.1.
- L-Rhamnose <-> L-Rhamnulose in the cytosol. L-rhamnose isomerase (EC 5.3.1.14), encoded by WP_091532926.1.
- ATP + L-Rhamnulose -> ADP + H+ + L-Rhamnulose 1-phosphate in the cytosol. Rhamnulokinase (EC 2.7.1.5), encoded by WP_091527485.1.
- H2O + Sucrose -> D-Fructose + D-Glucose in the cytosol. Sucrose hydrolyzing enzyme (EC 3.2.1.48), encoded by WP_091522733.1 or WP_091525864.1.
- 2-Oxoglutarate + O2 + Taurine -> Aminoacetaldehyde + CO2 + H+ + Sulfite + Succinate in the cytosol. Taurine dioxygenase (EC 1.14.11.17), encoded by WP_091522790.1.
- H2O + Uridine -> D-Ribose + Uracil in the cytosol. Uridine hydrolase (EC 3.2.2.3), encoded by WP_091527323.1 or WP_091530662.1.
- (S)-3-Methyl-2-oxopentanoate + CoA + Ferredoxin (oxidized form 4:2) <-> CO2 + H+ + 2-Methylbutanoyl-CoA + Ferredoxin (reduced form 4:2) in the cytosol. 3-methyl-2-oxopentanoate dehydrogenase (ferredoxin), no gene assigned.
- D-Xylose <-> D-Xylulose in the cytosol. Xylose isomerase (EC 5.3.1.5), no gene assigned.
- ATP + D-Xylulose -> ADP + H+ + D-Xylulose 5-phosphate in the cytosol. Xylulokinase (EC 2.7.1.17), encoded by WP_091527279.1 or WP_091527431.1.
- Formyl-CoA + Oxalate <-> Formate + Oxalyl-CoA in the cytosol. Formyl-CoA Transferase (EC 2.8.3.16), encoded by WP_091528311.1 or WP_091533215.1.
- H+ + Oxalyl-CoA -> CO2 + Formyl-CoA in the cytosol. Oxalyl-CoA decarboxylase (EC 4.1.1.8), no gene assigned.

Genes: WP_091527972.1, WP_091518216.1, WP_091523661.1, WP_091533017.1, WP_091523099.1, WP_091525954.1, WP_091533363.1, WP_091528760.1, WP_091527323.1, WP_091530662.1, WP_091532112.1, WP_091524595.1, WP_091533238.1, WP_091527181.1, WP_091527978.1, WP_091527112.1, WP_091527113.1, WP_091527129.1, WP_091528523.1, WP_091532354.1, WP_091531981.1, WP_091525456.1, WP_091522138.1, WP_091532319.1, WP_091519948.1, WP_091525566.1, WP_091533127.1, WP_091518857.1, WP_091529351.1, WP_091531459.1, WP_091527114.1, WP_091519769.1, WP_091525864.1, WP_091528311.1, WP_091533215.1, WP_091526079.1, WP_091522649.1, WP_091527123.1, WP_091529792.1, WP_091527415.1, WP_091518346.1, WP_091518240.1, WP_091522242.1, WP_091529496.1, WP_091533244.1, WP_091529180.1, WP_091533027.1, WP_091520990.1, WP_091520923.1, WP_091527386.1, WP_091527387.1, WP_091532897.1, WP_091519536.1, WP_091532609.1, WP_091532773.1, WP_091533264.1, WP_091527697.1, WP_091527728.1, WP_091529364.1, WP_091521122.1, WP_091521633.1, WP_091520973.1, WP_091530751.1, WP_091528622.1, WP_091527197.1, WP_091527938.1, WP_091521712.1, WP_091522331.1, WP_091527989.1, WP_091533231.1, WP_091526782.1, WP_091523055.1, WP_091527601.1, WP_091521206.1, WP_091526981.1, WP_091522611.1, WP_091530087.1, WP_091533267.1, WP_091525454.1, WP_091527081.1, WP_091527101.1, WP_091527439.1, WP_091532661.1, WP_091529785.1, WP_091532493.1, WP_091526026.1, WP_091526030.1, WP_091526020.1, WP_091526022.1, WP_091526024.1, WP_091532495.1, WP_091532497.1, WP_091526013.1, WP_091519666.1, WP_091518480.1, WP_091521734.1, WP_091526978.1, WP_091530232.1, WP_091529763.1, WP_091527020.1, WP_091527133.1, WP_091527255.1, WP_091527140.1, WP_091530653.1, WP_091533413.1, WP_091532926.1, WP_091527485.1, WP_091522733.1, WP_091522790.1, WP_091529789.1, WP_091533049.1, WP_091518310.1, WP_091532892.1, WP_091522065.1, WP_091523668.1, WP_091523977.1, WP_091524713.1, WP_091526788.1, WP_091526852.1, WP_091527769.1, WP_091528018.1, WP_091529442.1, WP_091527279.1, WP_091527431.1